Regulon: Bradi1g46120 targets (part 1 of 2)
Species: Brachypodium distachyon
Database: PlantRegMap
Method: promoter scan with the factor's binding motif, no further support

Genes with the motif in their promoter (2287):
Bradi5g10080, Bradi1g20150, Bradi4g04730, Bradi4g03494, Bradi3g29116, Bradi2g53970, Bradi3g25376, Bradi3g55900, Bradi4g12015, Bradi4g26287, Bradi3g22778, Bradi1g46543, Bradi1g15297, Bradi1g48747, Bradi2g27434, Bradi1g14745, Bradi5g20677, Bradi3g14600, Bradi2g61277, Bradi5g17820, Bradi3g03242, Bradi5g21300, Bradi1g09455, Bradi3g17000, Bradi1g05960,
Bradi5g23450, Bradi4g20685, Bradi5g11904, Bradi1g42449, Bradi3g29293, Bradi3g06830, Bradi2g03135, Bradi1g76580, Bradi1g06002, Bradi1g09609, Bradi3g34485, Bradi3g54020, Bradi1g39110, Bradi2g31573, Bradi4g00363, Bradi4g04755, Bradi3g05015, Bradi3g60456, Bradi1g42820, Bradi3g09702, Bradi5g10916, Bradi3g54375, Bradi1g29990, Bradi1g05371, Bradi5g00840,
Bradi1g45695, Bradi1g55540, Bradi1g35755, Bradi1g18430, Bradi2g16981, Bradi3g16990, Bradi1g09980, Bradi3g10750, Bradi3g57957, Bradi1g18470, Bradi2g33263, Bradi2g49168, Bradi3g61053, Bradi3g40395, Bradi3g16360, Bradi1g77440, Bradi4g20960, Bradi4g13523, Bradi1g60770, Bradi1g10281, Bradi2g54960, Bradi5g02321, Bradi1g69557, Bradi1g19230, Bradi2g13035,
Bradi2g20680, Bradi3g59790, Bradi3g31420, Bradi4g12861, Bradi3g59627, Bradi2g15830, Bradi5g02740, Bradi3g54090, Bradi2g34257, Bradi1g28816, Bradi3g13540, Bradi2g27945, Bradi1g17760, Bradi2g18943, Bradi1g39231, Bradi2g27197, Bradi4g22815, Bradi2g12815, Bradi1g51290, Bradi1g11280, Bradi1g66323, Bradi5g14070, Bradi3g18180, Bradi1g32219, Bradi4g04725,
Bradi2g03530, Bradi1g12530, Bradi3g09037, Bradi1g32020, Bradi5g15510, Bradi1g30648, Bradi4g32150, Bradi3g57917, Bradi3g61021, Bradi2g18940, Bradi1g78370, Bradi1g66262, Bradi4g16510, Bradi3g12696, Bradi1g47296, Bradi5g22900, Bradi3g31655, Bradi1g46570, Bradi1g11530, Bradi4g14101, Bradi4g25152, Bradi4g12260, Bradi1g37100, Bradi2g04790, Bradi1g44096,
Bradi4g36910, Bradi3g14420, Bradi3g30127, Bradi4g26982, Bradi3g17302, Bradi4g22041, Bradi5g02625, Bradi4g34810, Bradi5g23367, Bradi1g20720, Bradi3g06040, Bradi4g35700, Bradi3g47730, Bradi3g13460, Bradi2g37795, Bradi4g22750, Bradi1g36972, Bradi5g19930, Bradi1g24325, Bradi4g32787, Bradi1g52445, Bradi3g18025, Bradi1g51737, Bradi4g27672, Bradi4g05817,
Bradi5g03442, Bradi4g17308, Bradi4g22012, Bradi1g06130, Bradi3g10071, Bradi1g08940, Bradi4g14714, Bradi1g17340, Bradi1g20290, Bradi5g02880, Bradi1g37178, Bradi3g23074, Bradi3g00513, Bradi4g25530, Bradi4g42440, Bradi1g30180, Bradi4g23631, Bradi1g17755, Bradi1g38928, Bradi1g03340, Bradi3g07540, Bradi3g35067, Bradi3g17590, Bradi4g21690, Bradi3g02795,
Bradi2g58490, Bradi3g01723, Bradi1g33270, Bradi4g13540, Bradi3g56995, Bradi5g24550, Bradi4g33168, Bradi5g27410, Bradi4g16847, Bradi1g68255, Bradi4g14511, Bradi2g50900, Bradi4g42011, Bradi1g38874, Bradi3g59135, Bradi2g40495, Bradi4g35390, Bradi4g09351, Bradi4g33620, Bradi1g17220, Bradi1g10475, Bradi1g54480, Bradi2g57807, Bradi1g34413, Bradi4g26546,
Bradi4g35520, Bradi5g19471, Bradi3g57000, Bradi5g04681, Bradi2g43910, Bradi3g17981, Bradi2g06420, Bradi3g16030, Bradi1g51583, Bradi5g07675, Bradi1g17140, Bradi4g36250, Bradi1g44147, Bradi4g20765, Bradi1g35530, Bradi1g76390, Bradi1g52470, Bradi3g19410, Bradi5g27065, Bradi1g08517, Bradi2g06910, Bradi1g03440, Bradi4g21273, Bradi1g10300, Bradi2g15870,
Bradi2g35578, Bradi1g48447, Bradi3g37825, Bradi1g57149, Bradi2g17054, Bradi4g28700, Bradi4g22047, Bradi1g29060, Bradi2g35721, Bradi5g23640, Bradi1g05162, Bradi2g61950, Bradi2g35482, Bradi2g03216, Bradi1g20810, Bradi4g05520, Bradi3g18583, Bradi1g00210, Bradi2g20230, Bradi1g53800, Bradi2g57050, Bradi2g48725, Bradi4g43547, Bradi3g52470, Bradi1g20580,
Bradi5g10277, Bradi2g41380, Bradi1g04677, Bradi1g19781, Bradi3g49255, Bradi5g03644, Bradi2g22540, Bradi2g62000, Bradi3g28003, Bradi4g33137, Bradi4g23684, Bradi3g30448, Bradi2g35600, Bradi1g31060, Bradi1g11754, Bradi4g04101, Bradi1g27191, Bradi4g03571, Bradi5g22426, Bradi2g30540, Bradi2g10681, Bradi4g05474, Bradi4g39742, Bradi4g40580, Bradi1g02505,
Bradi4g29260, Bradi1g47140, Bradi4g41900, Bradi3g41691, Bradi3g06066, Bradi3g12590, Bradi2g24971, Bradi3g57756, Bradi5g02326, Bradi2g13500, Bradi2g38720, Bradi1g45540, Bradi2g57887, Bradi4g44678, Bradi1g57841, Bradi4g13500, Bradi4g32815, Bradi1g09507, Bradi5g16453, Bradi3g36167, Bradi1g57190, Bradi2g39330, Bradi5g26100, Bradi2g12550, Bradi4g44520,
Bradi1g57390, Bradi2g46340, Bradi3g34590, Bradi1g57082, Bradi3g31597, Bradi4g36976, Bradi2g08430, Bradi2g32957, Bradi4g15290, Bradi1g50407, Bradi3g21471, Bradi1g39920, Bradi1g76350, Bradi2g18888, Bradi1g42850, Bradi4g23423, Bradi4g36866, Bradi2g44854, Bradi2g43050, Bradi1g58671, Bradi4g29240, Bradi2g13510, Bradi1g05070, Bradi3g00580, Bradi4g39210,
Bradi1g73873, Bradi3g30560, Bradi1g36795, Bradi4g15215, Bradi3g11203, Bradi3g21710, Bradi3g46030, Bradi2g54441, Bradi2g56410, Bradi1g09970, Bradi3g22023, Bradi1g01172, Bradi1g60160, Bradi2g35707, Bradi3g56640, Bradi2g03120, Bradi2g38995, Bradi2g24405, Bradi4g05095, Bradi3g50980, Bradi5g15523, Bradi1g30720, Bradi2g20400, Bradi2g34102, Bradi3g02740,
Bradi3g13435, Bradi3g11320, Bradi1g14558, Bradi3g58760, Bradi5g17600, Bradi3g02290, Bradi2g42180, Bradi3g49758, Bradi2g39517, Bradi3g47955, Bradi2g15606, Bradi2g33307, Bradi1g09280, Bradi2g60515, Bradi1g19290, Bradi2g22831, Bradi2g10692, Bradi3g01894, Bradi3g30680, Bradi3g04947, Bradi3g32793, Bradi2g29278, Bradi2g14610, Bradi4g13320, Bradi4g29060,
Bradi1g16610, Bradi4g36540, Bradi2g51190, Bradi1g39938, Bradi4g06000, Bradi3g60460, Bradi2g17702, Bradi3g02810, Bradi1g20737, Bradi1g13833, Bradi1g38155, Bradi3g11846, Bradi2g60080, Bradi1g67270, Bradi3g19520, Bradi2g31576, Bradi5g08624, Bradi1g25860, Bradi2g09340, Bradi5g09300, Bradi1g20340, Bradi5g21570, Bradi3g37470, Bradi5g21620, Bradi1g03900,
Bradi3g09780, Bradi1g23762, Bradi1g36190, Bradi1g58780, Bradi2g41685, Bradi1g69880, Bradi3g18410, Bradi4g16075, Bradi2g29227, Bradi1g06884, Bradi3g29890, Bradi4g10435, Bradi1g55840, Bradi1g04210, Bradi5g13520, Bradi3g00066, Bradi2g09276, Bradi1g08030, Bradi2g21155, Bradi5g10666, Bradi4g17317, Bradi1g56086, Bradi5g10851, Bradi4g28874, Bradi4g17150,
Bradi3g18232, Bradi1g54790, Bradi3g34557, Bradi4g14590, Bradi5g22446, Bradi1g63110, Bradi3g56350, Bradi4g42430, Bradi1g32636, Bradi3g30156, Bradi4g24586, Bradi4g26590, Bradi4g37917, Bradi1g37530, Bradi2g62180, Bradi2g37792, Bradi3g38200, Bradi4g30665, Bradi5g26380, Bradi1g24270, Bradi1g21835, Bradi1g00497, Bradi5g07771, Bradi1g51040, Bradi5g21380,
Bradi5g01934, Bradi4g38680, Bradi1g19950, Bradi2g57558, Bradi4g05570, Bradi2g32722, Bradi1g54911, Bradi1g58712, Bradi4g15410, Bradi2g52011, Bradi2g26752, Bradi1g26771, Bradi4g26640, Bradi1g02187, Bradi3g19530, Bradi2g10211, Bradi3g42207, Bradi2g37230, Bradi4g03220, Bradi1g43152, Bradi1g29300, Bradi2g00520, Bradi3g25597, Bradi2g00783, Bradi3g57580,
Bradi2g58878, Bradi3g23367, Bradi4g06450, Bradi2g57720, Bradi5g13440, Bradi5g24690, Bradi2g24050, Bradi5g15684, Bradi1g61730, Bradi1g54055, Bradi5g13435, Bradi2g41314, Bradi1g09290, Bradi5g19440, Bradi4g42839, Bradi1g29697, Bradi3g57480, Bradi3g34980, Bradi1g72718, Bradi1g68940, Bradi2g08420, Bradi2g00817, Bradi3g46210, Bradi1g65710, Bradi3g31985,
Bradi1g55090, Bradi4g41480, Bradi1g50650, Bradi3g43810, Bradi2g27982, Bradi1g18950, Bradi4g19197, Bradi3g33790, Bradi1g31220, Bradi1g32645, Bradi5g21820, Bradi4g28089, Bradi3g29700, Bradi4g29205, Bradi1g07160, Bradi3g44733, Bradi4g17023, Bradi2g09850, Bradi4g39820, Bradi3g52750, Bradi1g25913, Bradi2g05218, Bradi3g38682, Bradi3g19483, Bradi4g09815,
Bradi5g21560, Bradi4g13545, Bradi4g32927, Bradi5g14713, Bradi2g41170, Bradi1g02780, Bradi2g12937, Bradi4g26716, Bradi3g04611, Bradi3g23759, Bradi5g03474, Bradi4g25440, Bradi3g14970, Bradi1g44990, Bradi3g09570, Bradi5g03977, Bradi4g18245, Bradi5g20240, Bradi2g26393, Bradi2g12497, Bradi1g24170, Bradi3g39255, Bradi3g10410, Bradi4g45065, Bradi1g17615,
Bradi3g45337, Bradi4g28960, Bradi2g43720, Bradi5g01686, Bradi3g56100, Bradi3g49370, Bradi1g18705, Bradi2g06850, Bradi1g56730, Bradi1g08301, Bradi4g31900, Bradi3g05020, Bradi1g31460, Bradi1g27943, Bradi2g52026, Bradi4g08900, Bradi5g06580, Bradi3g43900, Bradi4g38176, Bradi3g41866, Bradi2g46390, Bradi1g33375, Bradi4g10447, Bradi2g20310, Bradi3g42965,
Bradi1g37704, Bradi1g66913, Bradi3g01360, Bradi1g70610, Bradi2g23277, Bradi3g54230, Bradi5g23958, Bradi3g55880, Bradi2g10490, Bradi3g25298, Bradi1g22950, Bradi2g57783, Bradi2g40030, Bradi4g40860, Bradi2g23690, Bradi2g26958, Bradi1g01110, Bradi4g16820, Bradi2g23250, Bradi5g26480, Bradi1g68200, Bradi3g01550, Bradi3g53886, Bradi3g29740, Bradi2g24106,
Bradi1g29077, Bradi3g16500, Bradi2g16490, Bradi1g55811, Bradi5g01410, Bradi4g20750, Bradi2g52270, Bradi1g43620, Bradi4g22420, Bradi3g46657, Bradi5g25211, Bradi4g42744, Bradi2g62078, Bradi3g44863, Bradi2g19211, Bradi1g58715, Bradi4g23280, Bradi4g24158, Bradi1g34793, Bradi2g43870, Bradi4g02836, Bradi1g58802, Bradi1g17990, Bradi3g39730, Bradi4g15112,
Bradi4g24731, Bradi5g17419, Bradi4g01630, Bradi3g28784, Bradi2g22490, Bradi2g49085, Bradi2g39911, Bradi3g01577, Bradi1g46367, Bradi1g45193, Bradi3g34350, Bradi1g28050, Bradi1g30900, Bradi3g28181, Bradi5g13350, Bradi3g47417, Bradi1g18780, Bradi4g30240, Bradi1g02465, Bradi4g39934, Bradi4g11470, Bradi3g16040, Bradi3g33170, Bradi1g63710, Bradi4g12883,
Bradi1g52425, Bradi1g70120, Bradi1g14210, Bradi2g14240, Bradi5g24873, Bradi1g45780, Bradi4g42649, Bradi2g29950, Bradi3g57050, Bradi4g28050, Bradi1g36580, Bradi5g03680, Bradi1g54741, Bradi1g30337, Bradi4g45150, Bradi4g21270, Bradi1g64590, Bradi3g36341, Bradi3g55580, Bradi2g42530, Bradi1g33657, Bradi2g12820, Bradi3g46033, Bradi2g25435, Bradi3g17390,
Bradi3g29112, Bradi2g60357, Bradi4g25998, Bradi3g00721, Bradi4g45030, Bradi4g21865, Bradi3g38169, Bradi1g29740, Bradi2g49840, Bradi3g59992, Bradi1g22094, Bradi5g21475, Bradi1g50530, Bradi2g45790, Bradi2g34210, Bradi1g61200, Bradi1g48140, Bradi2g03694, Bradi3g49580, Bradi5g10820, Bradi3g02252, Bradi2g23178, Bradi1g09814, Bradi3g10610, Bradi5g23530,
Bradi2g32990, Bradi2g30190, Bradi2g52030, Bradi1g57017, Bradi3g30153, Bradi4g13687, Bradi4g09390, Bradi3g03800, Bradi4g40460, Bradi2g62730, Bradi4g31367, Bradi4g41080, Bradi1g58694, Bradi3g14080, Bradi2g20302, Bradi3g55805, Bradi4g43620, Bradi1g55060, Bradi1g47700, Bradi4g31508, Bradi3g40221, Bradi2g33682, Bradi3g09280, Bradi1g04410, Bradi3g32490,
Bradi2g53960, Bradi4g22020, Bradi1g61986, Bradi3g44660, Bradi5g20098, Bradi2g01927, Bradi3g13450, Bradi5g04854, Bradi3g13860, Bradi3g03106, Bradi2g47800, Bradi4g35253, Bradi5g10400, Bradi3g06251, Bradi4g14581, Bradi1g12300, Bradi3g32653, Bradi5g15734, Bradi3g36470, Bradi3g35690, Bradi3g42925, Bradi5g19430, Bradi5g01381, Bradi2g10360, Bradi3g13727,
Bradi2g31083, Bradi3g29483, Bradi3g49240, Bradi5g26360, Bradi4g39227, Bradi2g09585, Bradi4g41470, Bradi2g28153, Bradi5g24250, Bradi3g56710, Bradi1g55700, Bradi1g19560, Bradi2g12980, Bradi4g07190, Bradi1g32390, Bradi1g34230, Bradi4g01070, Bradi3g47580, Bradi1g22840, Bradi5g24530, Bradi2g40473, Bradi2g42280, Bradi3g55150, Bradi4g42496, Bradi2g50820,
Bradi2g62320, Bradi3g07270, Bradi2g21860, Bradi4g13465, Bradi1g54493, Bradi3g41200, Bradi4g21210, Bradi1g48935, Bradi5g03214, Bradi4g36928, Bradi1g23470, Bradi4g09232, Bradi4g44448, Bradi1g57846, Bradi4g38048, Bradi5g10700, Bradi4g22904, Bradi2g59836, Bradi2g07840, Bradi2g17330, Bradi3g24710, Bradi2g12465, Bradi3g17750, Bradi1g76920, Bradi4g23935,
Bradi1g78105, Bradi1g44177, Bradi3g47015, Bradi1g28891, Bradi1g37576, Bradi5g10600, Bradi5g20090, Bradi2g00320, Bradi3g06256, Bradi4g27410, Bradi2g03051, Bradi3g46460, Bradi3g38897, Bradi1g47510, Bradi5g08700, Bradi1g25640, Bradi3g51690, Bradi1g35980, Bradi4g06240, Bradi5g25010, Bradi1g48842, Bradi1g14220, Bradi3g13950, Bradi5g04590, Bradi3g38470,
Bradi3g38045, Bradi1g35420, Bradi3g07914, Bradi3g44540, Bradi2g51060, Bradi2g22640, Bradi4g11157, Bradi2g42997, Bradi4g05903, Bradi4g01460, Bradi3g06847, Bradi5g24240, Bradi4g21741, Bradi2g04727, Bradi4g23585, Bradi5g16690, Bradi1g21136, Bradi2g46107, Bradi1g74700, Bradi4g07790, Bradi4g14061, Bradi1g04540, Bradi1g68206, Bradi2g39132, Bradi5g26650,
Bradi1g61440, Bradi1g46813, Bradi3g42390, Bradi2g25590, Bradi4g26905, Bradi4g38370, Bradi3g35618, Bradi2g33300, Bradi5g15445, Bradi3g35972, Bradi1g46750, Bradi1g33430, Bradi1g28507, Bradi2g46427, Bradi2g02839, Bradi5g24630, Bradi5g02490, Bradi3g12350, Bradi2g08360, Bradi4g04236, Bradi3g25528, Bradi1g59470, Bradi3g32427, Bradi4g35382, Bradi5g01406,
Bradi1g63320, Bradi5g23954, Bradi2g35625, Bradi1g01320, Bradi2g61760, Bradi4g20539, Bradi3g18248, Bradi3g46118, Bradi3g50397, Bradi3g59860, Bradi3g15302, Bradi2g05460, Bradi5g24580, Bradi3g60762, Bradi4g32910, Bradi1g75520, Bradi3g23380, Bradi1g39436, Bradi1g59795, Bradi3g27537, Bradi1g36242, Bradi1g03820, Bradi1g72900, Bradi2g20640, Bradi1g05247,
Bradi1g58950, Bradi4g35030, Bradi5g07655, Bradi5g26531, Bradi4g01180, Bradi3g48870, Bradi1g59060, Bradi2g11395, Bradi2g57697, Bradi4g21942, Bradi5g20456, Bradi3g05632, Bradi3g41980, Bradi1g06930, Bradi4g18320, Bradi4g36780, Bradi1g65920, Bradi1g65340, Bradi2g50600, Bradi1g26940, Bradi1g16170, Bradi1g58166, Bradi4g34005, Bradi5g14200, Bradi4g21861,
Bradi5g26987, Bradi5g23984, Bradi3g57960, Bradi3g11512, Bradi1g76981, Bradi5g18950, Bradi5g05630, Bradi4g31910, Bradi2g60240, Bradi2g35496, Bradi1g21730, Bradi1g65290, Bradi2g47021, Bradi1g64127, Bradi1g46527, Bradi1g37390, Bradi4g05240, Bradi3g38144, Bradi4g35830, Bradi3g00852, Bradi1g51599, Bradi5g25370, Bradi2g01258, Bradi2g56011, Bradi3g19477,
Bradi4g24807, Bradi3g42030, Bradi5g23300, Bradi2g21165, Bradi1g69380, Bradi1g42561, Bradi3g10210, Bradi3g38440, Bradi2g07060, Bradi4g37790, Bradi3g15599, Bradi1g51990, Bradi4g38960, Bradi3g12242, Bradi4g36880, Bradi2g38750, Bradi3g30106, Bradi3g33840, Bradi5g12466, Bradi2g13416, Bradi1g58690, Bradi1g01890, Bradi4g17952, Bradi3g33330, Bradi4g15190,
Bradi2g56021, Bradi3g17560, Bradi1g50320, Bradi1g15986, Bradi5g17045, Bradi1g70965, Bradi4g33895, Bradi2g08585, Bradi5g26017, Bradi5g13656, Bradi5g04567, Bradi1g50420, Bradi1g65630, Bradi2g53570, Bradi5g10912, Bradi3g17147, Bradi5g00821, Bradi4g05560, Bradi1g71390, Bradi3g35430, Bradi1g12157, Bradi2g52890, Bradi2g05202, Bradi3g59620, Bradi4g36300,
Bradi1g31547, Bradi1g61420, Bradi1g00362, Bradi3g00387, Bradi4g29216, Bradi2g61683, Bradi2g02500, Bradi3g57252, Bradi2g26754, Bradi1g36185, Bradi1g65325, Bradi4g04656, Bradi3g01870, Bradi1g03537, Bradi4g39120, Bradi5g15619, Bradi1g16490, Bradi4g23227, Bradi1g41907, Bradi3g27735, Bradi3g31534, Bradi2g56780, Bradi1g51710, Bradi2g11702, Bradi3g08110,
Bradi1g55163, Bradi2g39622, Bradi4g26910, Bradi2g07437, Bradi2g22367, Bradi2g45700, Bradi3g16522, Bradi1g74087, Bradi1g78480, Bradi1g02103, Bradi2g33475, Bradi1g42548, Bradi1g44090, Bradi3g43070, Bradi2g62690, Bradi4g41790, Bradi3g15400, Bradi4g10105, Bradi1g32317, Bradi3g41950, Bradi2g43160, Bradi4g45254, Bradi2g61420, Bradi1g13850, Bradi4g32880,
Bradi5g22600, Bradi2g31276, Bradi2g14850, Bradi1g03880, Bradi5g26110, Bradi3g15270, Bradi1g55470, Bradi2g01135, Bradi3g10690, Bradi3g17992, Bradi1g56075, Bradi2g11564, Bradi3g48710, Bradi2g58195, Bradi1g69925, Bradi1g62720, Bradi3g26800, Bradi5g21800, Bradi3g02371, Bradi4g01190, Bradi3g06023, Bradi2g26556, Bradi2g07284, Bradi1g56735, Bradi1g18793,
Bradi3g52040, Bradi1g62970, Bradi1g29471, Bradi4g06590, Bradi3g36560, Bradi1g65400, Bradi4g32110, Bradi2g04050, Bradi2g27060, Bradi3g50213, Bradi3g00374, Bradi2g36057, Bradi1g25900, Bradi1g47021, Bradi4g24867, Bradi5g21145, Bradi3g58790, Bradi1g55216, Bradi4g41250, Bradi1g59250, Bradi1g36320, Bradi4g23860, Bradi4g40810, Bradi2g11307, Bradi4g41390,
Bradi3g50886, Bradi1g64987, Bradi1g31411, Bradi5g14060, Bradi1g32951, Bradi5g03242, Bradi2g08390, Bradi1g59930, Bradi5g21200, Bradi2g19402, Bradi3g53970, Bradi2g27908, Bradi3g48020, Bradi3g31390, Bradi1g53730, Bradi1g38889, Bradi2g41237, Bradi3g17930, Bradi3g45365, Bradi4g41850, Bradi3g51532, Bradi4g17233, Bradi4g29050, Bradi1g24190, Bradi3g14406,
Bradi1g64610, Bradi3g37626, Bradi4g30771, Bradi1g23095, Bradi5g05921, Bradi4g28133, Bradi1g00491, Bradi1g48635, Bradi3g10170, Bradi1g06530, Bradi5g02447, Bradi4g20680, Bradi1g32970, Bradi2g58570, Bradi4g26520, Bradi4g10332, Bradi1g52704, Bradi3g09460, Bradi3g37387, Bradi1g34807, Bradi1g11890, Bradi1g71948, Bradi4g23062, Bradi4g04020, Bradi2g08905
